Hepatitis C and hepatocellular carcinoma
Organism: Rattus norvegicus. WikiPathways WP3646.
This pathway was inferred from Homo sapiens pathway WP3646.gpml (WP3646_r142011) with a 91.0% conversion rate.
Classified as: disease pathway; hepatocellular carcinoma

Pathway model based on hub miRNAs and their putative targets from network analysis.
* From a set of differentially expressed genes in both chronic HCV (hepatitis C virus) and HCC (hepatocellular carcinoma) samples, a protein-protein network was constructed using STRING and GeneMANIA.
* After topological analysis and network visualization in Cytoscape, the top hub genes were identified.
* miRNAs related to hub genes were identified using miRTarBase server and combined with the PPI network to constructed a miRNA-Hubgene network.

Based on Figure 4 from Poortahmasebi et al, How Hepatitis C Virus Leads to Hepatocellular Carcinoma: A Network-Based Study. 

Proteins on this pathway have targeted assays available via the CPTAC Assay Portal.

Steps of the pathway (the order is not curated; it follows the arrows of the diagram):
1. Mir34a inhibits (Lef1, Hnf1a)
2. (Lef1, Hnf1a) leads to Birc5
3. (Lef1, Hnf1a) leads to (Ccnd1, Myc, Jun)
4. Birc5 inhibits Casp9
5. Casp9 leads to [Apoptosis]
6. (Ccnd1, Myc, Jun) leads to [Cell proliferation]
7. MIR744 inhibits Frzb
8. Frzb -- [WNT signaling]
9. [WNT signaling] leads to (Lef1, Hnf1a) (dashed line)
10. Mir155 inhibits Podxl
11. Podxl leads to Mmp1
12. Podxl -- [MAPK signaling]
13. Podxl leads to [Cell proliferation]
14. Mmp1 leads to [Angiogenesis]
15. [MAPK signaling] leads to MAPK3 (dashed line)
16. MAPK3 leads to Myc
17. Myc leads to [Cell proliferation]
18. Mir34a inhibits Myof
19. Myof leads to Vegfa
20. Vegfa leads to [Angiogenesis]
21. (Mir34a, Mir155) inhibits Rrm2
22. Rrm2 leads to [Cell cycle progression]
23. Mir34a inhibits Birc3
24. Birc3 inhibits (Casp3, Casp9, Casp7)
25. (Casp3, Casp9, Casp7) leads to [Apoptosis]
26. Mir155 inhibits Il6
27. Mir155 inhibits IL8
28. Mir155 inhibits Col4a2
29. Il6 leads to Il6r
30. Il6r leads to Jak1
31. Jak1 leads to Stat3
32. Jak1 leads to Akt1
33. Stat3 leads to Hif1a
34. Hif1a leads to Vegfa
35. Akt1 leads to E2f2
36. Akt1 inhibits Cdkn1a
37. Akt1 leads to Brca1
38. Akt1 leads to Ptpn11
39. E2f2 leads to Rrm2
40. Cdkn1a leads to [Apoptosis]
41. Brca1 leads to [DNA repair]
42. Ptpn11 leads to Grb2
43. Grb2 leads to Sos1
44. Sos1 -- [MAPK signaling]
45. [MAPK signaling] leads to AC098008.1 (dashed line)
46. [MAPK signaling] leads to (Ccnd1, Myc) (dashed line)
47. AC098008.1 inhibits [Apoptosis]
48. (Ccnd1, Myc) leads to [Cell proliferation]
49. IL8 leads to CXCR1
50. CXCR1 -- [PI3K signaling]
51. [PI3K signaling] leads to Akt1 (dashed line)
52. Col4a2 leads to Cell migration
53. Col4a2 -- [NFKB1 signaling]
54. [NFKB1 signaling] leads to Nfkb1 (dashed line)
55. Nfkb1 leads to (Ccnd1, Birc3, AC098008.1)
56. Nfkb1 leads to (Ptgs2, Nos2)
57. (Ccnd1, Birc3, AC098008.1) inhibits [Apoptosis]
58. (Ptgs2, Nos2) leads to [Angiogenesis]
59. (MIR24-1, Mir24-2) inhibits Brca1
60. (Mir92a1, Mir92a2) inhibits Uchl1
61. Uchl1 leads to Tp53
62. Tp53 leads to [Apoptosis]
63. Mir34a inhibits Cd44
64. Cd44 leads to Cttn
65. Cd44 leads to Vav2
66. Cttn -- [MAPK signaling]
67. [MAPK signaling] leads to Cell growth and survival (dashed line)
68. Vav2 leads to Rac1
69. Vav2 leads to Mapk8
70. Rac1 -- [Cytoskeleton activation]
71. [Cytoskeleton activation] leads to Cell growth and survival (dashed line)
72. Mapk8 leads to Jun
73. Jun leads to (Vegfa, Ccnd1, IL8, Mmp1)
74. (Vegfa, Ccnd1, IL8, Mmp1) leads to ([Cell migration], [Angiogenesis], [Cell proliferation]) (dashed line)
75. (MIR24-1, Mir24-2, MIR744) inhibits Tgfb1
76. Tgfb1 leads to Tgfbr1
77. Tgfbr1 -- [MAPK signaling]
78. Tgfbr1 leads to (Smad3, Smad4)
79. [MAPK signaling] leads to Mapk14 (dashed line)
80. Mapk14 leads to [Apoptosis]
81. (Smad3, Smad4) leads to (Faslg, Cdkn1a)
82. (Smad3, Smad4) inhibits Myc
83. (Faslg, Cdkn1a) leads to [Apoptosis]
84. Mir155 inhibits Jun

Gene products (54): Birc3, Mapk14, Rrm2, Vegfa, Faslg, Col4a2, Rac1, AC098008.1, Cxcr1, Birc5, Mir34a, Vav2, Stat3, Podxl, Ptpn11, Uchl1, MAPK3, Ccnd1, Frzb, Tp53, Jak1, Mmp1, Nfkb1, Akt1, Myof, Il6r, Lef1, Brca1, Cd44, Il6, Sos1, Casp9, Tgfb1, Cttn, Smad3, Ptgs2, E2f2, Grb2, Hif1a, Myc, Casp3, Cdkn1a, Hnf1a, Jun, Casp7, Mir155, Mir24-1, Mir24-2, Mir92a1, Mir92a2, Nos2, Mapk8, Smad4, Tgfbr1

Linked pathways: Angiogenesis; WNT signaling; PI3K signaling; Cell cycle progression; NFKB1 signaling; Cell proliferation; MAPK signaling; DNA repair; Cytoskeleton activation; Cell migration; Apoptosis
References:
- Poortahmasebi V et al. (2016) How Hepatitis C Virus Leads to Hepatocellular Carcinoma: A Network-Based Study. Hepat Mon. PMID 27148389